Clusters of the STRING functional association network
Organism: Sorghum bicolor

Methyladenine glycosylase: A0A1B6Q6L3, C5X0T4_SORBI, C5XCV6_SORBI, C5YBJ3_SORBI, C5Z6U0_SORBI
Mixed, incl. Starch binding, and WRC domain: A0A194YQ92, A0A1B6P7M1, A0A1B6Q381, A0A1W0W3Q2, C5X0C9_SORBI, C5X0D0_SORBI, C5XDI9_SORBI, C5YRM6_SORBI
Chitinase activity, and CS/DS degradation: SORBI_3K029900, A0A1B6P8N6, A0A1B6PT99, A0A1B6Q3F2, A0A1B6Q7F9, A0A1B6QC86, A0A1B6QDA0, A0A1W0W3B9, A0A1Z5RDM9, A0A1Z5RES7, A0A1Z5RHM3, A0A1Z5SAV5, C5WNN3_SORBI, C5WNQ9_SORBI, C5X474_SORBI, C5XB38_SORBI, C5XCD4_SORBI, C5XJT5_SORBI, C5XK18_SORBI, C5XLQ5_SORBI, C5XLQ6_SORBI, C5XQI8_SORBI, C5XQJ1_SORBI, C5XQJ2_SORBI, C5Y1P4_SORBI, C5Y263_SORBI, C5Y4M5_SORBI, C5Y5U9_SORBI, C5Y5V0_SORBI, C5Y6Z7_SORBI, C5Y8H0_SORBI, C5YBE7_SORBI, C5YBE8_SORBI, C5YBE9_SORBI, C5YE78_SORBI, C5YSQ1_SORBI, C5YYX0_SORBI, C5Z399_SORBI
Chitinase activity, and CS/DS degradation: SORBI_3K029900, A0A1B6P8N6, A0A1B6PT99, A0A1B6Q7F9, A0A1B6QC86, A0A1W0W3B9, A0A1Z5RDM9, A0A1Z5RES7, A0A1Z5RHM3, A0A1Z5SAV5, C5WNN3_SORBI, C5WNQ9_SORBI, C5X474_SORBI, C5XB38_SORBI, C5XCD4_SORBI, C5XJT5_SORBI, C5XK18_SORBI, C5XQI8_SORBI, C5XQJ1_SORBI, C5XQJ2_SORBI, C5Y1P4_SORBI, C5Y263_SORBI, C5Y4M5_SORBI, C5Y5U9_SORBI, C5Y5V0_SORBI, C5Y8H0_SORBI, C5YBE7_SORBI, C5YBE8_SORBI, C5YBE9_SORBI, C5YE78_SORBI, C5YSQ1_SORBI, C5YYX0_SORBI, C5Z399_SORBI
Chitinase activity, and CS/DS degradation: A0A1B6P8N6, A0A1B6PT99, A0A1B6Q7F9, A0A1Z5RDM9, A0A1Z5RES7, A0A1Z5RHM3, A0A1Z5SAV5, C5WNN3_SORBI, C5X474_SORBI, C5XB38_SORBI, C5XCD4_SORBI, C5XJT5_SORBI, C5XQI8_SORBI, C5XQJ1_SORBI, C5XQJ2_SORBI, C5Y1P4_SORBI, C5Y263_SORBI, C5Y4M5_SORBI, C5Y5U9_SORBI, C5Y5V0_SORBI, C5Y8H0_SORBI, C5YBE7_SORBI, C5YBE8_SORBI, C5YBE9_SORBI, C5YE78_SORBI, C5YSQ1_SORBI, C5YYX0_SORBI
Glycoside hydrolase family 18, catalytic domain, and CS/DS degradation: A0A1B6P8N6, A0A1B6PT99, A0A1B6Q7F9, A0A1Z5RES7, A0A1Z5RHM3, A0A1Z5SAV5, C5WNN3_SORBI, C5X474_SORBI, C5XCD4_SORBI, C5XJT5_SORBI, C5XQI8_SORBI, C5XQJ1_SORBI, C5XQJ2_SORBI, C5Y1P4_SORBI, C5Y263_SORBI, C5Y4M5_SORBI, C5Y5U9_SORBI, C5Y5V0_SORBI, C5Y8H0_SORBI, C5YE78_SORBI, C5YSQ1_SORBI, C5YYX0_SORBI
CS/DS degradation, and Glycoside hydrolase family 18, catalytic domain: A0A1B6P8N6, A0A1B6Q7F9, A0A1Z5RES7, A0A1Z5SAV5, C5WNN3_SORBI, C5X474_SORBI, C5XCD4_SORBI, C5XJT5_SORBI, C5XQI8_SORBI, C5XQJ1_SORBI, C5XQJ2_SORBI, C5Y263_SORBI, C5Y4M5_SORBI, C5Y8H0_SORBI, C5YE78_SORBI, C5YSQ1_SORBI, C5YYX0_SORBI
Mixed, incl. CS/DS degradation, and Glyco_18: A0A1B6P8N6, A0A1B6Q7F9, A0A1Z5RES7, A0A1Z5SAV5, C5XCD4_SORBI, C5XJT5_SORBI, C5XQJ2_SORBI, C5Y263_SORBI, C5Y4M5_SORBI, C5YE78_SORBI, C5YSQ1_SORBI, C5YYX0_SORBI
CS/DS degradation, and Glycosyl transferase family 10: A0A1B6P8N6, A0A1Z5RES7, A0A1Z5SAV5, C5YE78_SORBI, C5YSQ1_SORBI, C5YYX0_SORBI
Beta-glucanase activity, and Cilium: A0A1B6QC86, A0A1W0W3B9, C5WNQ9_SORBI, C5XK18_SORBI, C5Z399_SORBI
Alpha-mannosidase activity, and Catalytic activity, acting on a glycoprotein: A0A194YQN8, A0A1B6PI11, A0A1Z5R4V4, A0A1Z5R813, A0A1Z5RH26, A0A1Z5S7R5, A0A1Z5S7R6, A0A1Z5S7T2, C5WP48_SORBI, C5XV13_SORBI, C5XVQ3_SORBI, C5YAQ9_SORBI, C5YFJ2_SORBI, C5YJ43_SORBI, C5YRW2_SORBI, C5YUN6_SORBI, C5Z247_SORBI, C5Z7D4_SORBI, C5Z7K3_SORBI
Catalytic activity, acting on a glycoprotein, and Mannosyl-oligosaccharide mannosidase activity: A0A194YQN8, A0A1B6PI11, A0A1Z5R4V4, A0A1Z5R813, C5XV13_SORBI, C5XVQ3_SORBI, C5YAQ9_SORBI, C5YFJ2_SORBI, C5YJ43_SORBI, C5YRW2_SORBI, C5YUN6_SORBI, C5Z7D4_SORBI, C5Z7K3_SORBI
Mixed, incl. N-glycan trimming and elongation in the cis-Golgi, and Galactoside-binding lectin: A0A1B6PI11, A0A1Z5R4V4, C5XVQ3_SORBI, C5YFJ2_SORBI, C5YJ43_SORBI, C5YUN6_SORBI, C5Z7D4_SORBI
Glycosyltransferase family 17, and N-acetylglucosaminyltransferase II: A0A194YQN8, A0A1Z5R813, C5XV13_SORBI, C5YAQ9_SORBI, C5YRW2_SORBI, C5Z7K3_SORBI
Mixed, incl. Glycosyl transferase, family 31, and Sialylation: A0A1B6P6G7, A0A1B6PA25, A0A1B6PQ04, A0A1B6Q332, A0A1B6Q4U8, A0A1B6QCV0, A0A1B6QIR0, A0A1B6QQA3, A0A1W0VRP2, A0A1W0VRR0, A0A1W0VWK6, A0A1W0W2A1, A0A1Z5R3D6, A0A1Z5R766, A0A1Z5R7Z8, A0A1Z5R7Z9, A0A1Z5RBF9, A0A1Z5RGS1, A0A1Z5RN66, A0A1Z5S661, C5WM09_SORBI, C5WPE2_SORBI, C5WQ40_SORBI, C5WTN5_SORBI, C5WX08_SORBI, C5WY00_SORBI, C5XBL2_SORBI, C5XBU5_SORBI, C5XCK0_SORBI, C5XF91_SORBI, C5XGI5_SORBI, C5XIZ0_SORBI, C5XSD0_SORBI, C5XVH3_SORBI, C5XVJ8_SORBI, C5Y4N6_SORBI, C5YBL5_SORBI, C5YBV6_SORBI, C5YKM2_SORBI, C5YM29_SORBI, C5YT33_SORBI, C5YUF0_SORBI, C5Z5D2_SORBI
Mixed, incl. Glycosyl transferase, family 31, and Sialylation: A0A1B6P6G7, A0A1B6PA25, A0A1B6PQ04, A0A1B6Q332, A0A1B6Q4U8, A0A1B6QCV0, A0A1B6QIR0, A0A1W0VRP2, A0A1W0VRR0, A0A1W0VWK6, A0A1Z5R3D6, A0A1Z5R766, A0A1Z5R7Z8, A0A1Z5RBF9, A0A1Z5RGS1, A0A1Z5RN66, C5WPE2_SORBI, C5WQ40_SORBI, C5WTN5_SORBI, C5WX08_SORBI, C5XBU5_SORBI, C5XCK0_SORBI, C5XF91_SORBI, C5XGI5_SORBI, C5XIZ0_SORBI, C5XSD0_SORBI, C5XVH3_SORBI, C5Y4N6_SORBI, C5YBL5_SORBI, C5YBV6_SORBI, C5YKM2_SORBI, C5YM29_SORBI, C5YT33_SORBI, C5YUF0_SORBI, C5Z5D2_SORBI
Glycosyl transferase, family 31, and Sialylation: A0A1B6P6G7, A0A1B6PA25, A0A1B6PQ04, A0A1B6Q332, A0A1B6Q4U8, A0A1B6QCV0, A0A1Z5R3D6, A0A1Z5R766, A0A1Z5R7Z8, A0A1Z5RGS1, A0A1Z5RN66, C5WPE2_SORBI, C5WQ40_SORBI, C5WX08_SORBI, C5XIZ0_SORBI, C5XSD0_SORBI, C5Y4N6_SORBI, C5YBL5_SORBI, C5YBV6_SORBI, C5YKM2_SORBI, C5YM29_SORBI, C5YT33_SORBI, C5Z5D2_SORBI
Mixed, incl. Domain of unknown function DUF4094, and Galectin, carbohydrate recognition domain: A0A1Z5R3D6, A0A1Z5R766, A0A1Z5R7Z8, A0A1Z5RGS1, A0A1Z5RN66, C5WPE2_SORBI, C5XIZ0_SORBI, C5Y4N6_SORBI, C5YKM2_SORBI, C5YM29_SORBI, C5YT33_SORBI
Mixed, incl. Sialylation, and Galactoside-binding lectin: A0A1Z5R3D6, C5WPE2_SORBI, C5XIZ0_SORBI, C5Y4N6_SORBI, C5YM29_SORBI
Sialylation, and Saposin-like type B, region 1: A0A1B6PQ04, A0A1B6Q332, A0A1B6Q4U8, C5XSD0_SORBI, C5YBV6_SORBI
Mixed, incl. Galactoside-binding lectin, and Exostosin family: A0A1B6QIR0, A0A1W0VRR0, A0A1W0VWK6, A0A1Z5RBF9, C5WTN5_SORBI, C5XBU5_SORBI, C5XCK0_SORBI, C5XF91_SORBI, C5XVH3_SORBI, C5YUF0_SORBI
Galactoside-binding lectin, and Exostosin family: A0A1W0VRR0, A0A1W0VWK6, C5XBU5_SORBI, C5XCK0_SORBI, C5XF91_SORBI
Galactosyltransferase, and Cystatin-like domain: A0A1B6QIR0, A0A1Z5RBF9, C5WTN5_SORBI, C5XVH3_SORBI, C5YUF0_SORBI
Mixed, incl. RNA-directed RNA polymerase, and PABP, RNA recognition motif 2: A0A194YRJ1, A0A1B6Q155, A0A1B6QBF7, A0A1W0VTB6, A0A1W0VU58, A0A1Z5R3G7, A0A1Z5RBK3, A0A1Z5S9H7, A0A1Z5SA06, C5WX15_SORBI, C5XLU8_SORBI, C5XM68_SORBI, C5XQN6_SORBI, C5XV36_SORBI, C5YBU9_SORBI, C5YIV2_SORBI, C5YLC8_SORBI, C5YN56_SORBI, C5YYP7_SORBI, C5Z568_SORBI, C5Z5C0_SORBI, C5Z605_SORBI, C5Z764_SORBI
Mixed, incl. Alpha 1,4-glycosyltransferase domain, and Other types of O-glycan biosynthesis: A0A1B6QQA3, A0A1W0W2A1, A0A1Z5R7Z9, A0A1Z5S661, C5WM09_SORBI, C5XBL2_SORBI
Mixed, incl. RNA-directed RNA polymerase, and Profilin: A0A194YRJ1, A0A1B6Q155, A0A1W0VTB6, A0A1W0VU58, A0A1Z5R3G7, A0A1Z5RBK3, C5WX15_SORBI, C5XLU8_SORBI, C5XM68_SORBI, C5XV36_SORBI, C5YIV2_SORBI, C5YLC8_SORBI, C5YN56_SORBI, C5Z568_SORBI, C5Z5C0_SORBI, C5Z764_SORBI
Mixed, incl. Lecithin:cholesterol acyltransferase, and Monoterpenoid biosynthesis: SORBI_3K031100, A0A194YH38, A0A194YNZ6, A0A194YPY5, A0A194YSL8, A0A1B6PEA6, A0A1B6PEB1, A0A1B6PJL0, A0A1B6PM84, A0A1B6PP62, A0A1B6PT90, A0A1B6Q376, A0A1B6Q7U8, A0A1B6QE65, A0A1B6QGD6, A0A1B6QLI2, A0A1W0VRK2, A0A1W0VS11, A0A1W0VS63, A0A1W0VSL6, A0A1W0VTB0, A0A1W0W157, A0A1Z5R8D6, A0A1Z5RPZ5, A0A1Z5S555, A0A1Z5S7T7, A0A1Z5S966, C5WPT5_SORBI, C5WPZ4_SORBI, C5WRB6_SORBI, C5WRS9_SORBI, C5WU10_SORBI, C5WZH5_SORBI, C5WZT8_SORBI, C5X328_SORBI, C5X583_SORBI, C5XA91_SORBI, C5XK40_SORBI, C5XLT9_SORBI, C5XLU1_SORBI, C5XQ26_SORBI, C5XQ27_SORBI, C5XSQ3_SORBI, C5XSQ4_SORBI, C5XSQ6_SORBI, C5XTN1_SORBI, C5XZ57_SORBI, C5Y5W7_SORBI, C5YGZ3_SORBI, C5YI98_SORBI, C5YPC8_SORBI, C5YV44_SORBI, C5Z1Y0_SORBI
Mixed, incl. Lecithin:cholesterol acyltransferase, and Monoterpenoid biosynthesis: A0A194YNZ6, A0A194YPY5, A0A194YSL8, A0A1B6PEA6, A0A1B6PEB1, A0A1B6PM84, A0A1B6PP62, A0A1B6PT90, A0A1B6Q376, A0A1B6Q7U8, A0A1B6QE65, A0A1B6QGD6, A0A1B6QLI2, A0A1W0VS11, A0A1W0VS63, A0A1W0VSL6, A0A1W0VTB0, A0A1W0W157, A0A1Z5RPZ5, A0A1Z5S555, A0A1Z5S7T7, A0A1Z5S966, C5WPT5_SORBI, C5WPZ4_SORBI, C5WRB6_SORBI, C5WRS9_SORBI, C5WU10_SORBI, C5WZH5_SORBI, C5WZT8_SORBI, C5X583_SORBI, C5XK40_SORBI, C5XLT9_SORBI, C5XLU1_SORBI, C5XQ26_SORBI, C5XQ27_SORBI, C5XSQ3_SORBI, C5XSQ4_SORBI, C5XSQ6_SORBI, C5XTN1_SORBI, C5XZ57_SORBI, C5Y5W7_SORBI, C5YPC8_SORBI, C5YV44_SORBI
Mixed, incl. Lecithin:cholesterol acyltransferase, and Monoterpenoid biosynthesis: A0A194YNZ6, A0A194YPY5, A0A194YSL8, A0A1B6PM84, A0A1B6PP62, A0A1B6QE65, A0A1B6QGD6, A0A1B6QLI2, A0A1W0VS11, A0A1W0VTB0, A0A1Z5RPZ5, A0A1Z5S555, A0A1Z5S7T7, A0A1Z5S966, C5WPT5_SORBI, C5WPZ4_SORBI, C5WRB6_SORBI, C5WRS9_SORBI, C5WU10_SORBI, C5WZH5_SORBI, C5WZT8_SORBI, C5X583_SORBI, C5XLT9_SORBI, C5XLU1_SORBI, C5XQ26_SORBI, C5XQ27_SORBI, C5XSQ3_SORBI, C5XSQ4_SORBI, C5XSQ6_SORBI, C5XZ57_SORBI, C5YPC8_SORBI, C5YV44_SORBI
Mixed, incl. Lecithin:cholesterol acyltransferase, and Monoterpenoid biosynthesis: A0A194YNZ6, A0A194YSL8, A0A1B6PM84, A0A1B6QE65, A0A1W0VTB0, A0A1Z5RPZ5, A0A1Z5S555, A0A1Z5S7T7, C5WPT5_SORBI, C5WPZ4_SORBI, C5WRB6_SORBI, C5WRS9_SORBI, C5WZH5_SORBI, C5X583_SORBI, C5XLT9_SORBI, C5XLU1_SORBI, C5XQ26_SORBI, C5XQ27_SORBI, C5XSQ3_SORBI, C5XSQ4_SORBI, C5XSQ6_SORBI, C5XZ57_SORBI, C5YPC8_SORBI, C5YV44_SORBI
Lecithin:cholesterol acyltransferase, and cGMP binding: A0A194YNZ6, A0A1W0VTB0, A0A1Z5RPZ5, A0A1Z5S555, C5WRB6_SORBI, C5WRS9_SORBI, C5WZH5_SORBI, C5XLT9_SORBI, C5XLU1_SORBI, C5XQ26_SORBI, C5XQ27_SORBI, C5XSQ3_SORBI, C5XSQ6_SORBI, C5XZ57_SORBI, C5YPC8_SORBI, C5YV44_SORBI
RNA-directed RNA polymerase, and DDX18/Has1, DEAD-box helicase domain: A0A194YRJ1, A0A1W0VU58, A0A1Z5RBK3, C5WX15_SORBI, C5Z568_SORBI, C5Z764_SORBI
Mixed, incl. Lecithin:cholesterol acyltransferase, and Zinc-ribbon: A0A194YNZ6, C5WRS9_SORBI, C5WZH5_SORBI, C5XLT9_SORBI, C5XLU1_SORBI, C5XQ26_SORBI, C5XSQ3_SORBI, C5XSQ6_SORBI, C5XZ57_SORBI, C5YPC8_SORBI, C5YV44_SORBI
Mixed, incl. Regulation of nitric oxide metabolic process, and Zinc-ribbon: A0A194YNZ6, C5WZH5_SORBI, C5XLT9_SORBI, C5XSQ6_SORBI, C5YV44_SORBI
Monoterpenoid biosynthesis, and Hydroxycinnamoyltransferase activity: A0A194YSL8, A0A1B6PM84, A0A1B6QE65, A0A1Z5S7T7, C5WPT5_SORBI
Mixed, incl. Suppressor of white apricot, and Cyclin/Cyclin-like subunit Ssn8: A0A194YPY5, A0A1B6PP62, A0A1B6QGD6, A0A1W0VS11, A0A1Z5S966, C5WU10_SORBI
Mixed, incl. Negative regulation of protein catabolic process, and Protein of unknown function DUF3675: A0A1B6PEA6, A0A1B6PEB1, A0A1B6Q376, A0A1W0VSL6, C5XK40_SORBI
Mixed, incl. Basic leucine zipper 8/43, and Transcription factor PIF1-like, basic helix-loop-helix domain: SORBI_3K031100, A0A194YH38, A0A1B6PJL0, A0A1W0VRK2, A0A1Z5R8D6, C5X328_SORBI, C5XA91_SORBI, C5YGZ3_SORBI, C5YI98_SORBI, C5Z1Y0_SORBI
Transferase family, and Meprin and TRAF homology: A0A194YH38, A0A1B6PJL0, A0A1Z5R8D6, C5YGZ3_SORBI, C5YI98_SORBI
Mixed, incl. Basic leucine zipper 8/43, and Transcription factor PIF1-like, basic helix-loop-helix domain: SORBI_3K031100, A0A1W0VRK2, C5X328_SORBI, C5XA91_SORBI, C5Z1Y0_SORBI
